# Fructose and mannose metabolism - Rhizobium lentis
KEGG pathway rln00051
Organism: Rhizobium lentis (Prokaryotes > Bacteria > Alphaproteobacteria > Rhizobium)
The steps and any description are KEGG's general ones. This genome's genes are matched to them by orthology.
Class: Metabolism > Carbohydrate metabolism

[GDP-L-Fuc biosynthesis, GDP-Man => GDP-L-Fuc (module M01016, complete in this genome)]
1) GDP-mannose => GDP-4-dehydro-6-deoxy-D-mannose. GDP-mannose <=> GDP-4-dehydro-6-deoxy-D-mannose + H2O (R00888, EC 4.2.1.47). Catalysed by GDPmannose 4,6-dehydratase: gmd (J0663_12620), gmd (J0663_15650).
2) GDP-4-dehydro-6-deoxy-D-mannose => GDP-L-fucose. GDP-L-fucose + NADP+ <=> GDP-4-dehydro-6-deoxy-D-mannose + NADPH + H+ (R05692, EC 1.1.1.271). Catalysed by GDP-L-fucose synthase: J0663_12625.

[GDP-Man biosynthesis, Man => GDP-Man (module M01015, partly present)]
1) D-Mannose => D-Mannose 6-phosphate. Reaction R01326. No gene is listed for this step.
2) D-Mannose 6-phosphate <=> D-Mannose 1-phosphate (R01818, EC 5.4.2.8). Catalysed by phosphomannomutase: J0663_03910.
3) D-Mannose 1-phosphate => GDP-mannose. GTP + D-Mannose 1-phosphate <=> Diphosphate + GDP-mannose (R00885, EC 2.7.7.13). Catalysed by mannose-1-phosphate guanylyltransferase: J0663_03915.

[Further reactions]
- D-Fructose => D-Fructose 6-phosphate. ATP + D-Fructose <=> ADP + D-Fructose 6-phosphate (R00760, EC 2.7.1.4). Catalysed by fructokinase: J0663_11105.
- D-Fructose 6-phosphate <=> D-Fructose 1,6-bisphosphate. Diphosphate + D-Fructose 6-phosphate <=> Orthophosphate + D-Fructose 1,6-bisphosphate (R00764, EC 2.7.1.90). Catalysed by diphosphate-dependent phosphofructokinase: J0663_01830.
- D-Fructose 1,6-bisphosphate <=> D-Glyceraldehyde 3-phosphate. D-Fructose 1,6-bisphosphate <=> Glycerone phosphate + D-Glyceraldehyde 3-phosphate (R01068, EC 4.1.2.13). Catalysed by fructose-bisphosphate aldolase, class I: J0663_05375.
- D-Glyceraldehyde 3-phosphate <=> Glycerone phosphate (R01015, EC 5.3.1.1). Catalysed by triosephosphate isomerase (TIM): J0663_20380.
- D-Fructose 1-phosphate <=> Glycerone phosphate + D-Glyceraldehyde (R02568, EC 4.1.2.13). Catalysed by fructose-bisphosphate aldolase, class I: J0663_05375.
- D-Mannose => D-Mannose 6-phosphate. Protein N(pi)-phospho-L-histidine + D-Mannose <=> Protein histidine + D-Mannose 6-phosphate (R02630, EC 2.7.1.191). Catalysed by mannose PTS system EIIA component: J0663_08825.
- 1,4-beta-D-Mannan => D-Mannose. 1,4-beta-D-Mannan + (n-1) H2O <=> n D-Mannose (R01332, EC 3.2.1.78). Catalysed by mannan endo-1,4-beta-mannosidase: J0663_27580.
- L-Rhamnose <=> L-Rhamnulose (R02437, EC 5.3.1.14). Catalysed by L-rhamnose isomerase / sugar isomerase: rhaI (J0663_27460).
- 2,4-Diketo-3-deoxy-L-fuconate => (S)-Lactate. 2,4-Diketo-3-deoxy-L-fuconate + H2O <=> (S)-Lactate + Pyruvate (R10691, EC 3.7.1.26). Catalysed by 2,4-didehydro-3-deoxy-L-rhamnonate hydrolase: J0663_08740.
- D-Sorbitol <=> D-Fructose. D-Sorbitol + NAD+ <=> D-Fructose + NADH + H+ (R00875, EC 1.1.1.-). Catalysed by galactitol 2-dehydrogenase / sorbitol dehydrogenase: J0663_14750.
- alpha-D-Glucose <=> D-Fructose (R00878, EC 5.3.1.5). Catalysed by xylose isomerase: xylA (J0663_06200), J0663_30000.
- L-Fucose => L-Fucono-1,5-lactone. L-Fucose + NAD+ <=> L-Fucono-1,5-lactone + NADH + H+ (R08926, EC 1.1.1.122). Catalysed by D-threo-aldose 1-dehydrogenase: J0663_11210, J0663_23790, J0663_23905.
- L-Fuconate => 2-Dehydro-3-deoxy-L-fuconate. L-Fuconate <=> 2-Dehydro-3-deoxy-L-fuconate + H2O (R03688, EC 4.2.1.68). Catalysed by L-fuconate dehydratase: J0663_26820.
- 2-Dehydro-3-deoxy-L-fuconate => 2,4-Diketo-3-deoxy-L-fuconate. 2-Dehydro-3-deoxy-L-fuconate + NAD+ <=> 2,4-Diketo-3-deoxy-L-fuconate + NADH + H+ (R10690, EC 1.1.1.434). Catalysed by 2-dehydro-3-deoxy-L-fuconate 4-dehydrogenase: J0663_26815.
- alpha-L-Fucopyranose <=> beta-L-Fucopyranose (R10764, EC 5.1.3.29). Catalysed by L-fucose mutarotase: J0663_11045, J0663_11205, J0663_24610, J0663_29065, J0663_30025.
- Mannitol <=> D-Fructose. Mannitol + NAD+ <=> D-Fructose + NADH + H+ (R00868, EC 1.1.1.67). Catalysed by mannitol 2-dehydrogenase: J0663_06355.
- D-Mannitol 1-phosphate <=> Mannitol. D-Mannitol 1-phosphate + H2O <=> Mannitol + Orthophosphate (R02167, EC 3.1.3.22). Catalysed by mannitol-1-/sugar-/sorbitol-6-phosphatase: J0663_16655, J0663_17900, J0663_24605.

[Modules complete in this genome]
- GDP-L-Fuc biosynthesis, GDP-Man => GDP-L-Fuc (M01016)
